# Phosphotransferase system (PTS) - Piscinibacterium candidicorallinum
KEGG pathway pcaz02060
Organism: Piscinibacterium candidicorallinum (Prokaryotes > Bacteria > Betaproteobacteria > Piscinibacterium)
Projected from a reference pathway through KEGG orthologs, so not all of it need apply to this organism.
Only part of this genome's gene assignments is listed here.
Class: Environmental Information Processing > Membrane transport

## Genes
* ptsP (ACMDW7_00475): phosphoenolpyruvate-protein phosphotransferase (PTS system enzyme I) [K08483; EC 2.7.3.9]
